MapMan bin: Lipid metabolism > phytosterol biosynthesis > plant sterol pathway > delta7-sterol C-5 desaturase
Species: Asparagus officinalis
Database: MapMan bin assignment (PLAZA 5.0)
Identifier: 5.5.1.5
Parent bin: Lipid metabolism > phytosterol biosynthesis > plant sterol pathway

Genes assigned to this bin (3):
- evm.TU.AsparagusV1_01.3174.V1.1
- evm.TU.AsparagusV1_06.1120.V1.1
- evm.TU.AsparagusV1_06.1175.V1.1
